Pathway: Homologous recombination - Mycobacterium lepraemurium
KEGG pathway mlp03440
Organism: Mycobacterium lepraemurium (Prokaryotes > Bacteria > Actinomycetota > Mycobacterium)
Derived from the reference map by orthology, which does not show that the pathway is active here.
Class: Genetic Information Processing > Replication and repair

Genes:
MLM_0057: single-stranded DNA-binding protein [K03111]
MLM_2816A: hypothetical protein [K03111]
MLM_0003: DNA recombination and repair protein RecF [K03629]
MLM_2659: DNA recombination and repair protein RecO [K03584]
MLM_0599: recombination protein RecR [K06187]
MLM_1491: protein RecA [K03553]
MLM_2524: DNA polymerase I [K02335; EC 2.7.7.7]
MLM_1623: holliday junction DNA helicase RuvA [K03550]
MLM_1624: holliday junction DNA helicase RuvB [K03551; EC 5.6.2.4]
MLM_1622: crossover junction endodeoxyribonuclease RuvC [K01159; EC 3.1.21.10]
MLM_3030: ATP-dependent DNA helicase RecG [K03655; EC 5.6.2.4]
MLM_3702: exodeoxyribonuclease V beta chain [K03582; EC 3.1.11.5]
MLM_3701: exodeoxyribonuclease V gamma chain [K03583; EC 3.1.11.5]
MLM_3703: exodeoxyribonuclease V alpha chain [K03581; EC 3.1.11.5]
MLM_2591: DNA polymerase III subunit alpha [K02337; EC 2.7.7.7]
MLM_0002: DNA polymerase III subunit beta [K02338; EC 2.7.7.7]
MLM_0593: DNA polymerase III subunits gamma and tau [K02343; EC 2.7.7.7]
MLM_2741: DNA polymerase III subunit delta [K02340; EC 2.7.7.7]
MLM_0665: DNA polymerase III subunit delta [K02341; EC 2.7.7.7]
MLM_0602: DNA polymerase III epsilon subunit [K02342; EC 2.7.7.7]
MLM_1711: helicase PriA essential for oriC/DNAA-independent DNA replication [K04066; EC 5.6.2.4]
